Pathway: Sulfur metabolism - Alicyclobacillus fastidiosus
KEGG pathway afas00920
Organism: Alicyclobacillus fastidiosus (Prokaryotes > Bacteria > Bacilli > Alicyclobacillus)
Derived from the reference map by orthology, which does not show that the pathway is active here.
Class: Metabolism > Energy metabolism

[Assimilatory sulfate reduction, sulfate => H2S (module M00176, complete in this genome)]
1. Sulfate <=> Adenylyl sulfate. ATP + Sulfate <=> Diphosphate + Adenylyl sulfate (R00529, EC 2.7.7.4). Catalysed by sulfate adenylyltransferase: sat (NZD89_22285).
2. Adenylyl sulfate => 3'-Phosphoadenylyl sulfate. ATP + Adenylyl sulfate <=> ADP + 3'-Phosphoadenylyl sulfate (R00509, EC 2.7.1.25). Catalysed by adenylylsulfate kinase: cysC (NZD89_22290).
3. 3'-Phosphoadenylyl sulfate => Sulfite. Thioredoxin + 3'-Phosphoadenylyl sulfate <=> Thioredoxin disulfide + Sulfite + Adenosine 3',5'-bisphosphate (R02021, EC 1.8.4.8). Catalysed by phosphoadenosine phosphosulfate reductase: NZD89_04800, NZD89_25990.
4. Sulfite <=> Hydrogen sulfide. Hydrogen sulfide + 6 Oxidized ferredoxin + 3 H2O <=> Sulfite + 6 Reduced ferredoxin + 6 H+ (R00859, EC 1.8.7.1). Catalysed by sulfite reductase (ferredoxin): NZD89_04805, NZD89_05755.

[Cysteine biosynthesis, serine => cysteine (module M00021, complete in this genome)]
1. L-Serine => O-Acetyl-L-serine. L-Serine + Acetyl-CoA <=> O-Acetyl-L-serine + CoA (R00586, EC 2.3.1.30). Catalysed by serine O-acetyltransferase: NZD89_05380.
2. O-Acetyl-L-serine + Hydrogen sulfide => L-Cysteine. O-Acetyl-L-serine + Hydrogen sulfide <=> L-Cysteine + Acetate (R00897, EC 2.5.1.47). Catalysed by cysteine synthase: cysK (NZD89_03740), cysK (NZD89_05490), NZD89_16655.

[Further reactions]
3'-Phosphoadenylyl sulfate => Adenylyl sulfate. 3'-Phosphoadenylyl sulfate + H2O <=> Adenylyl sulfate + Orthophosphate (R00508, EC 3.1.3.7). Catalysed by bifunctional oligoribonuclease and PAP phosphatase NrnA: NZD89_17500.
O-Succinyl-L-homoserine + Hydrogen sulfide => Succinate + L-Homocysteine. O-Succinyl-L-homoserine + Hydrogen sulfide <=> L-Homocysteine + Succinate (R01288, EC 2.5.1.48). Catalysed by cystathionine gamma-synthase: NZD89_16175, NZD89_21960.
Thiosulfate => Sulfite. Thiosulfate + Cyanide ion <=> Sulfite + Thiocyanate (R01931, EC 2.8.1.1). Catalysed by thiosulfate/3-mercaptopyruvate sulfurtransferase: NZD89_21760.
L-Homoserine => O-Succinyl-L-homoserine. Succinyl-CoA + L-Homoserine <=> CoA + O-Succinyl-L-homoserine (R01777, EC 2.3.1.46). Catalysed by homoserine O-acetyltransferase/O-succinyltransferase: NZD89_05960; homoserine O-succinyltransferase/O-acetyltransferase: metA (NZD89_11115).
Alkanesulfonate => Sulfite. Alkanesulfonate + Reduced FMN + Oxygen <=> Aldehyde + FMN + Sulfite + H2O (R07210, EC 1.14.14.5). Catalysed by FMN reductase: ssuE (NZD89_16480); alkanesulfonate monooxygenase: ssuD (NZD89_12770), NZD89_16500, ssuD (NZD89_16505).
Methanesulfonic acid => Sulfite. Methanesulfonic acid + Reduced FMN + Oxygen <=> FMN + Sulfite + H2O + Formaldehyde (R10206, EC 1.14.14.34, 1.14.14.5). Catalysed by FMN reductase: ssuE; alkanesulfonate monooxygenase: ssuD, NZD89_16500.

[Other genes on the map]
NZD89_08465: sulfate ABC transporter permease subunit [K02047]
NZD89_08460: ABC transporter ATP-binding protein [K02045; EC 7.3.2.3]
NZD89_16490: aliphatic sulfonate ABC transporter substrate-binding protein [K15553]
NZD89_16485: ABC transporter permease [K15554]
NZD89_16495: ABC transporter ATP-binding protein [K15555; EC 7.6.2.14]

[Modules complete in this genome]
Cysteine biosynthesis, serine => cysteine (M00021)
Assimilatory sulfate reduction, sulfate => H2S (M00176)
